CDP-diacylglycerol biosynthesis in Botrytis elliptica

Class: Phospholipid metabolism. Proteins placed by automatic annotation (unreviewed entries).

Sub-pathway: CDP-diacylglycerol from sn-glycerol 3-phosphate
Step 3 of 3: phosphatidate cytidylyltransferase (EC 2.7.7.41). Genes: BELL_0156g00200 (A0A4Z1K503)
  a 1,2-diacyl-sn-glycero-3-phosphate + CTP + H(+) = a CDP-1,2-diacyl-sn-glycerol + diphosphate [RHEA:16229]

Not placed at a step:
Other members. Genes: BELL_0063g00210 (A0A4Z1KAY7)
